A KEGG organism pathway
Organism: Solanum tuberosum (potato) (Eukaryotes > Plants > Eudicots > Nightshade family)
The steps and any description are KEGG's general ones. This genome's genes are matched to them by orthology.

Reaction sequence 1 (genes listed for only part of it)
1) L-Aspartate => 4-Phospho-L-aspartate. ATP + L-Aspartate <=> ADP + 4-Phospho-L-aspartate (R00480, EC 2.7.2.4). Catalysed by aspartate kinase: 102596625; bifunctional aspartokinase / homoserine dehydrogenase 1: 102583425, 102605445.
2) 4-Phospho-L-aspartate => L-Aspartate 4-semialdehyde. L-Aspartate 4-semialdehyde + Orthophosphate + NADP+ <=> 4-Phospho-L-aspartate + NADPH + H+ (R02291, EC 1.2.1.11). Catalysed by aspartate-semialdehyde dehydrogenase: 102596301.
3) L-Aspartate 4-semialdehyde => (2S,4S)-4-Hydroxy-2,3,4,5-tetrahydrodipicolinate. L-Aspartate 4-semialdehyde + Pyruvate <=> (2S,4S)-4-Hydroxy-2,3,4,5-tetrahydrodipicolinate + H2O (R10147, EC 4.3.3.7). Catalysed by 4-hydroxy-tetrahydrodipicolinate synthase: 102581931, 102582563.
4) (2S,4S)-4-Hydroxy-2,3,4,5-tetrahydrodipicolinate => 2,3,4,5-Tetrahydrodipicolinate. Reaction R04198 or R04199. No gene is listed for this step.
5) 2,3,4,5-Tetrahydrodipicolinate <=> LL-2,6-Diaminoheptanedioate. LL-2,6-Diaminoheptanedioate + 2-Oxoglutarate <=> 2,3,4,5-Tetrahydrodipicolinate + L-Glutamate + H2O (R07613, EC 2.6.1.83). Catalysed by LL-diaminopimelate aminotransferase: 102597847, 102580299.
6) LL-2,6-Diaminoheptanedioate <=> meso-2,6-Diaminoheptanedioate (R02735, EC 5.1.1.7). Catalysed by diaminopimelate epimerase: 102588220.
7) meso-2,6-Diaminoheptanedioate => L-Lysine. meso-2,6-Diaminoheptanedioate <=> L-Lysine + CO2 (R00451, EC 4.1.1.20). Catalysed by diaminopimelate decarboxylase: 102593561.

Further reactions
L-Homoserine <=> L-Aspartate 4-semialdehyde. L-Homoserine + NAD+ <=> L-Aspartate 4-semialdehyde + NADH + H+ (R01773, EC 1.1.1.3). Catalysed by bifunctional aspartokinase / homoserine dehydrogenase 1: 102583425, 102605445.
L-Homoserine <=> L-Aspartate 4-semialdehyde. L-Homoserine + NADP+ <=> L-Aspartate 4-semialdehyde + NADPH + H+ (R01775, EC 1.1.1.3). Catalysed by bifunctional aspartokinase / homoserine dehydrogenase 1: 102583425, 102605445.

The pathway described above: Lysine biosynthesis - Solanum tuberosum (potato)
KEGG pathway sot00300
Class: Metabolism > Amino acid metabolism
